Purine nucleoside salvage in Halobacillus faecis

Class: Purine metabolism. Proteins placed by automatic annotation (unreviewed entries).

Member: purine-nucleoside phosphorylase (EC 2.4.2.1). Genes: deoD_2 (HFA01_31140, A0A511WYR0)
  a purine 2'-deoxy-D-ribonucleoside + phosphate = a purine nucleobase + 2-deoxy-alpha-D-ribose 1-phosphate [RHEA:36431]
